Organism: Prasinoderma coloniale
Source: MapMan bin assignment (PLAZA 5.0)

Efflux transporter (1):
PRCOL_00004401

MapMan bin: Phytohormone action > auxin > transport
Identifier: 11.2.4
Parent bin: Phytohormone action > auxin
Child terms with annotated genes: Phytohormone action > auxin > transport > auxin efflux transporter (PILS) (1)
